L-asparagine biosynthesis in Onychorhynchus coronatus

Class: Amino-acid biosynthesis. Proteins placed by automatic annotation (unreviewed entries).

Sub-pathway: L-asparagine from L-aspartate (L-Gln route)
Step 1 of 1: asparagine synthase (glutamine-hydrolyzing) (EC 6.3.5.4). Genes: Asns (ONYCOR_R01046, A0A7K5ZTR8)
  L-aspartate + L-glutamine + ATP + H2O = L-asparagine + L-glutamate + AMP + diphosphate + H(+) [RHEA:12228]
